Organism: Musa acuminata
Source: MapMan bin assignment (PLAZA 5.0)

Genes assigned to this bin (3):
- Ma09_g04410
- Ma09_g14800
- Ma05_g30550

MapMan bin: Amino acid metabolism > biosynthesis > aspartate family > asparagine > glutamine-dependent asparagine synthetase
Identifier: 4.1.2.1.1
Parent bin: Amino acid metabolism > biosynthesis > aspartate family > asparagine
